Serotonin biosynthesis in Atlantisia rogersi

Class: Aromatic compound metabolism. Proteins placed by automatic annotation (unreviewed entries).

Sub-pathway: serotonin from L-tryptophan
Step 1 of 2: tryptophan 5-monooxygenase (EC 1.14.16.4). Genes: Tph2 (ATLROG_R05535, A0A7L3W2J3), Tph1 (ATLROG_R06886, A0A7L3WTD1)
  (6R)-L-erythro-5,6,7,8-tetrahydrobiopterin + L-tryptophan + O2 = 5-hydroxy-L-tryptophan + (4aS,6R)-4a-hydroxy-L-erythro-5,6,7,8-tetrahydrobiopterin [RHEA:16709]
